Organism: Sphingobacterium psychroaquaticum. Proteins placed by automatic annotation (unreviewed entries).

Sub-pathway: sn-glycerol 3-phosphate from glycerol
Step 1 of 1: glycerol kinase (EC 2.7.1.30). Genes: glpK (SAMN05660862_0397, A0A1X7I339)
  glycerol + ATP = sn-glycerol 3-phosphate + ADP + H(+) [RHEA:21644]

Pathway: glycerol degradation via glycerol kinase pathway (polyol metabolism) in Sphingobacterium psychroaquaticum.
